MapMan bin: RNA processing > pre-mRNA splicing > U12-type-intron-specific minor spliceosome > splicing factor (RBM48)
Species: Physcomitrium patens
Database: MapMan bin assignment (PLAZA 5.0)
Identifier: 16.2.4.4
Parent bin: RNA processing > pre-mRNA splicing > U12-type-intron-specific minor spliceosome

Genes assigned to this bin (1):
- LOC112293163 (uncharacterized LOC112293163)
